Photosynthesis > calvin cycle > ribulose-1,5-bisphosphat carboxylase/oxygenase (RuBisCo) activity > RuBisCo assembly > auxiliary co-chaperone (CPN10)
Davidia involucrata, MapMan bin assignment (PLAZA 5.0)

Identifier: 1.2.1.2.3
Parent bin: Photosynthesis > calvin cycle > ribulose-1,5-bisphosphat carboxylase/oxygenase (RuBisCo) activity > RuBisCo assembly

Genes assigned to this bin (2):
- Dinv43589
- Dinv44023
